Pathway: Chemical carcinogenesis - DNA adducts - Macaca fascicularis (crab-eating macaque)
KEGG pathway mcf05204
Organism: Macaca fascicularis (crab-eating macaque) (Eukaryotes > Animals > Mammals > Primates)
Derived from the reference map by orthology, which does not show that the pathway is active here.
Class: Human Diseases > Cancer: overview

It has been estimated that exposure to environmental chemical carcinogens may contribute significantly to the causation of a sizable fraction, perhaps a majority, of human cancers. Human carcinogens act through a variety of genotoxic and non-genotoxic mechanisms. Genotoxic carcinogens can attack biological macromolecules such as DNA and RNA either directly or indirectly through metabolism, resulting in the formation of adducts with these macromolecules. If DNA adducts escape cellular repair mechanisms and persist, they may lead to miscoding, resulting in permanent mutations. Mutations cause an undefined number of cell changes, translated into aberrant protein expression and in changes in cell cycle control.

Genes
CBR1 (102141127): carbonyl reductase [NADPH] 1 [K00079; EC 1.1.1.184, 1.1.1.189, 1.1.1.197]
NAT1 (102119914): arylamine N-acetyltransferase 1 [K00622; EC 2.3.1.5]
102121561: arylamine N-acetyltransferase 2 [K00622; EC 2.3.1.5]
102118731: UDP-glucuronosyltransferase 2A1 isoform X1 [K00699; EC 2.4.1.17]
UGT2B4 (102121904): UDP-glucuronosyltransferase 2B4 isoform X1 [K00699; EC 2.4.1.17]
102123935: UDP-glucuronosyltransferase 2B19 isoform X2 [K00699; EC 2.4.1.17]
UGT2A3 (102124844): UDP-glucuronosyltransferase 2A3 [K00699; EC 2.4.1.17]
UGT2B23 (102125239): UDP-glucuronosyltransferase 2B23 [K00699; EC 2.4.1.17]
102126139: LOW QUALITY PROTEIN: UDP-glucuronosyltransferase 2B33 [K00699; EC 2.4.1.17]
102127013: UDP-glucuronosyltransferase 2B18 isoform X1 [K00699; EC 2.4.1.17]
UGT2B20 (102128580): UDP-glucuronosyltransferase 2B20 [K00699; EC 2.4.1.17]
102134578: UDP-glucuronosyltransferase 1A7-like [K00699; EC 2.4.1.17]
UGT1A8 (107126974): UDP glucuronosyltransferase 1 family, polypeptide A8 precursor [K00699; EC 2.4.1.17]
UGT1A9 (107126976): UDP glucuronosyltransferase 1 family, polypeptide A9 precursor [K00699; EC 2.4.1.17]
UGT1A3 (107126977): UDP glucuronosyltransferase 1 family, polypeptide A3 precursor [K00699; EC 2.4.1.17]
UGT1A6 (110006326): UDP glucuronosyltransferase 1 family, polypeptide A6 precursor [K00699; EC 2.4.1.17]
123567991: UDP-glucuronosyltransferase 1A5-like [K00699; EC 2.4.1.17]
123567992: UDP-glucuronosyltransferase 1A5-like [K00699; EC 2.4.1.17]
135964442: UDP-glucuronosyltransferase 2B9-like [K00699; EC 2.4.1.17]
135966642: UDP-glucuronosyltransferase 1A3-like [K00699; EC 2.4.1.17]
GSTA4 (101865382): glutathione S-transferase A4 isoform X1 [K00799; EC 2.5.1.18]
MGST2 (101866044): microsomal glutathione S-transferase 2 isoform X1 [K00799; EC 2.5.1.18]
GSTM5 (101925101): glutathione S-transferase Mu 5 isoform X1 [K00799; EC 2.5.1.18]
102114846: glutathione S-transferase A3 isoform X1 [K00799; EC 2.5.1.18]
102115229: glutathione S-transferase A1 [K00799; EC 2.5.1.18]
GSTO2 (102116720): glutathione S-transferase omega-2 isoform X1 [K00799; EC 2.5.1.18]
GSTO1 (102117319): glutathione S-transferase omega-1 isoform X2 [K00799; EC 2.5.1.18]
102120066: LOW QUALITY PROTEIN: glutathione S-transferase Mu 1-like [K00799; EC 2.5.1.18]
102130209: glutathione S-transferase omega-1-like [K00799; EC 2.5.1.18]
MGST3 (102138414): glutathione S-transferase 3, mitochondrial [K00799; EC 2.5.1.18]
102140658: glutathione S-transferase theta-4 [K00799; EC 2.5.1.18]
GSTT2B (102142224): glutathione S-transferase theta-2B isoform X2 [K00799; EC 2.5.1.18]
102142998: glutathione S-transferase theta-1 isoform X1 [K00799; EC 2.5.1.18]
102143668: glutathione S-transferase theta-4-like [K00799; EC 2.5.1.18]
GSTM3 (102145210): glutathione S-transferase Mu 3 isoform X1 [K00799; EC 2.5.1.18]
GSTM4 (102145837): glutathione S-transferase Mu 1 isoform X4 [K00799; EC 2.5.1.18]
102146042: glutathione S-transferase A5 [K00799; EC 2.5.1.18]
MGST1 (102146648): microsomal glutathione S-transferase 1 isoform X1 [K00799; EC 2.5.1.18]
GSTM2 (102146720): glutathione S-transferase Mu 2 isoform X1 [K00799; EC 2.5.1.18]
123572957: glutathione S-transferase A1 [K00799; EC 2.5.1.18]
123572960: glutathione S-transferase A4-like [K00799; EC 2.5.1.18]
GSTM1 (135964429): glutathione S-transferase Mu 1 isoform X3 [K00799; EC 2.5.1.18]
135969681: glutathione S-transferase theta-2B-like [K00799; EC 2.5.1.18]
135970608: glutathione S-transferase A1-like [K00799; EC 2.5.1.18]
101926364: sulfotransferase 1A1-like isoform X1 [K01014; EC 2.8.2.1]
102146036: sulfotransferase 1A3 isoform X1 [K01014; EC 2.8.2.1]
123566771: sulfotransferase 1A1 isoform X1 [K01014; EC 2.8.2.1]
123570492: sulfotransferase 1A1-like isoform X1 [K01014; EC 2.8.2.1]
135964438: sulfotransferase 1A1-like isoform X1 [K01014; EC 2.8.2.1]
EPHX1 (101866419): epoxide hydrolase 1 [K01253; EC 3.3.2.9]
HPGDS (102131661): hematopoietic prostaglandin D synthase [K04097; EC 5.3.99.2, 2.5.1.18]
CYP1A1 (102129994): cytochrome P450 1A1 [K07408; EC 1.14.14.1]
CYP1A2 (102130662): LOW QUALITY PROTEIN: cytochrome P450 1A2 [K07409; EC 1.14.14.1]
CYP1B1 (102146810): cytochrome P450 1B1 isoform X1 [K07410; EC 1.14.14.1]
CYP2C76 (102114994): cytochrome P450 2C3 isoform X1 [K07413; EC 1.14.14.1]
135965165: cytochrome P450 2C3-like isoform X1 [K07413; EC 1.14.14.1]
CYP2E1 (102136686): cytochrome P450 2E1 isoform X1 [K07415; EC 1.14.14.-]
135965219: cytochrome P450 family 2 subfamily E1 [K07415; EC 1.14.14.-]
SULT2A1 (102130325): sulfotransferase 2A1 [K11822; EC 2.8.2.14]
PTGS2 (102143028): prostaglandin G/H synthase 2 [K11987; EC 1.14.99.1]
GSTK1 (102127774): glutathione S-transferase kappa 1 isoform X1 [K13299; EC 2.5.1.18]
HSD11B1 (101867467): 11-beta-hydroxysteroid dehydrogenase 1 isoform X2 [K15680; EC 1.1.1.146]
HSD11B1L (102133758): hydroxysteroid 11-beta-dehydrogenase 1-like protein isoform X8 [K15680; EC 1.1.1.146]
CYP2A24 (102122745): cytochrome P450 2A6 [K17683; EC 1.14.14.-]
CYP2A26 (102121341): cytochrome P450 2A13 [K17685; EC 1.14.14.1]
CYP2A23 (102123758): cytochrome P450 2A13 [K17685; EC 1.14.14.1]
CYP2A13 (102143277): cytochrome P450 2A13 [K17685; EC 1.14.14.1]
CYP3A4 (102144258): cytochrome P450 3A8 [K17689; EC 1.14.13.32, 1.14.14.55, 1.14.14.56, 1.14.14.57, 1.14.14.73, 1.14.14.-]
CYP3A5 (102146134): cytochrome P450 3A5 isoform X3 [K17690; EC 1.14.14.1]
CYP3A7 (102145015): cytochrome P450 3A7 isoform X1 [K17691; EC 1.14.14.1]
CYP3A43 (102143360): cytochrome P450 3A43 isoform X1 [K17692; EC 1.14.14.1]
102116849: cytochrome P450 2C20-like isoform X1 [K17718; EC 1.14.14.1]
CYP2C8 (102117212): cytochrome P450 2C20 isoform X2 [K17718; EC 1.14.14.1]
CYP2C93 (102119308): cytochrome P450 2C20-like isoform X3 [K17718; EC 1.14.14.1]
CYP2C9 (102115450): cytochrome P450 2C9 isoform X1 [K17719; EC 1.14.14.51, 1.14.14.52, 1.14.14.53, 1.14.14.-]
CYP2C19 (102147103): cytochrome P450 2C9 [K17719; EC 1.14.14.51, 1.14.14.52, 1.14.14.53, 1.14.14.-]
CYP2C18 (102145601): cytochrome P450 2C18 isoform X1 [K17720; EC 1.14.14.1]
GSTP1 (102127415): glutathione S-transferase P isoform X2 [K23790; EC 2.5.1.18]
135971892: glutathione S-transferase P [K23790; EC 2.5.1.18]
